Phosphatidylglycerol biosynthesis in Ceraceosorus guamensis

Class: Phospholipid metabolism. Proteins placed by automatic annotation (unreviewed entries).

Sub-pathway: phosphatidylglycerol from CDP-diacylglycerol
Step 1 of 2: CDP-diacylglycerol--glycerol-3-phosphate 1-phosphatidyltransferase (EC 2.7.8.5). Genes: IE81DRAFT_325580 (A0A316VVS9)
  a CDP-1,2-diacyl-sn-glycerol + sn-glycerol 3-phosphate = a 1,2-diacyl-sn-glycero-3-phospho-(1'-sn-glycero-3'-phosphate) + CMP + H(+) [RHEA:12593]
